Chorismate biosynthesis in Ideonella dechloratans

Class: Metabolic intermediate biosynthesis. Proteins placed by automatic annotation (unreviewed entries).

Sub-pathway: chorismate from D-erythrose 4-phosphate and phosphoenolpyruvate
Step 1 of 7: 3-deoxy-7-phosphoheptulonate synthase (EC 2.5.1.54). Genes: F7Q92_13245 (A0A643FBN4), F7Q92_03385 (A0A643FFT5)
  D-erythrose 4-phosphate + phosphoenolpyruvate + H2O = 7-phospho-2-dehydro-3-deoxy-D-arabino-heptonate + phosphate [RHEA:14717]
Step 2 of 7: 3-dehydroquinate synthase (EC 4.2.3.4). Genes: aroB (F7Q92_04070, A0A643FF75)
  7-phospho-2-dehydro-3-deoxy-D-arabino-heptonate = 3-dehydroquinate + phosphate [RHEA:21968]
Step 3 of 7: 3-dehydroquinate dehydratase (EC 4.2.1.10). Genes: aroQ (F7Q92_10255, A0A643FD43)
  3-dehydroquinate = 3-dehydroshikimate + H2O [RHEA:21096]
Step 4 of 7: shikimate dehydrogenase (NADP(+)) (EC 1.1.1.25). Genes: aroE (F7Q92_00640, A0A643FHF6)
  shikimate + NADP(+) = 3-dehydroshikimate + NADPH + H(+) [RHEA:17737]
Step 5 of 7: shikimate kinase (EC 2.7.1.71). Genes: aroK (F7Q92_04065, A0A643FFW1)
  shikimate + ATP = 3-phosphoshikimate + ADP + H(+) [RHEA:13121]
Step 6 of 7: 3-phosphoshikimate 1-carboxyvinyltransferase (EC 2.5.1.19). Genes: cmk (F7Q92_07605, A0A643FDE1)
  3-phosphoshikimate + phosphoenolpyruvate = 5-O-(1-carboxyvinyl)-3-phosphoshikimate + phosphate [RHEA:21256]
Step 7 of 7: chorismate synthase (EC 4.2.3.5). Genes: aroC (F7Q92_05380, A0A643FHR9)
  5-O-(1-carboxyvinyl)-3-phosphoshikimate = chorismate + phosphate [RHEA:21020]
